A KEGG organism pathway
Organism: Parerythrobacter aurantius (Prokaryotes > Bacteria > Alphaproteobacteria > Parerythrobacter)
Derived from the reference map by orthology, which does not show that the pathway is active here.
Only part of this genome's gene assignments is listed here.

[Reactions]
- Sulfate => Adenylyl sulfate. ATP + Sulfate <=> Diphosphate + Adenylyl sulfate (R00529, EC 2.7.7.4). Catalysed by bifunctional enzyme CysN/CysC: cysN (WAB17_06780); sulfate adenylyltransferase subunit 2: cysD (WAB17_06785).
- Pyruvate + L-Aspartate 4-semialdehyde => (2S,4S)-4-Hydroxy-2,3,4,5-tetrahydrodipicolinate. L-Aspartate 4-semialdehyde + Pyruvate <=> (2S,4S)-4-Hydroxy-2,3,4,5-tetrahydrodipicolinate + H2O (R10147, EC 4.3.3.7). Catalysed by 4-hydroxy-tetrahydrodipicolinate synthase: dapA (WAB17_10445).
- (2S,4S)-4-Hydroxy-2,3,4,5-tetrahydrodipicolinate => 2,3,4,5-Tetrahydrodipicolinate. 2,3,4,5-Tetrahydrodipicolinate + NAD+ + H2O <=> (2S,4S)-4-Hydroxy-2,3,4,5-tetrahydrodipicolinate + NADH + H+ (R04198, EC 1.17.1.8). Catalysed by 4-hydroxy-tetrahydrodipicolinate reductase: dapB (WAB17_03530).
- (2S,4S)-4-Hydroxy-2,3,4,5-tetrahydrodipicolinate => 2,3,4,5-Tetrahydrodipicolinate. 2,3,4,5-Tetrahydrodipicolinate + NADP+ + H2O <=> (2S,4S)-4-Hydroxy-2,3,4,5-tetrahydrodipicolinate + NADPH + H+ (R04199, EC 1.17.1.8). Catalysed by 4-hydroxy-tetrahydrodipicolinate reductase: dapB.

Name of this pathway: Monobactam biosynthesis - Parerythrobacter aurantius
KEGG pathway paui00261
Class: Metabolism > Biosynthesis of other secondary metabolites
